UDP-N-acetyl-alpha-D-glucosamine biosynthesis in Bos indicus

Class: Nucleotide-sugar biosynthesis. Proteins placed by automatic annotation (unreviewed entries).

Sub-pathway: N-acetyl-alpha-D-glucosamine 1-phosphate from alpha-D-glucosamine 6-phosphate (route I)
Step 1 of 2: glucosamine-phosphate N-acetyltransferase (EC 2.3.1.4). Genes: GNPNAT1 (A0A6P5CCX1)
  D-glucosamine 6-phosphate + acetyl-CoA = N-acetyl-D-glucosamine 6-phosphate + CoA + H(+) [RHEA:10292]
Step 2 of 2: phosphoacetylglucosamine mutase (EC 5.4.2.3). Genes: PGM3 (A0A6P5CC09)
  N-acetyl-alpha-D-glucosamine 1-phosphate = N-acetyl-D-glucosamine 6-phosphate [RHEA:23804]

Sub-pathway: alpha-D-glucosamine 6-phosphate from D-fructose 6-phosphate
Step 1 of 1: glucosamine-6-phosphate deaminase (EC 3.5.99.6). Genes: GNPDA2 (A0A6P5BY52), GNPDA1 (A0A6P5C538)
  alpha-D-glucosamine 6-phosphate + H2O = beta-D-fructose 6-phosphate + NH4(+) [RHEA:12172]
